Pathway: Chloroalkane and chloroalkene degradation - Dolichospermum compactum
KEGG pathway dcm00625
Organism: Dolichospermum compactum (Prokaryotes > Bacteria > Cyanobacteriota > Dolichospermum)
Projected from a reference pathway through KEGG orthologs, so not all of it need apply to this organism.
Only part of this genome's gene assignments is listed here.
Class: Metabolism > Xenobiotics biodegradation and metabolism

[Reactions]
* Chloroacetaldehyde => Chloroacetic acid. Chloroacetaldehyde + NAD+ + H2O <=> Chloroacetic acid + NADH + H+ (R05286, EC 1.2.1.3). Catalysed by aldehyde dehydrogenase (NAD+): NIES806_13680.
* trans-3-Chloroallyl aldehyde => trans-3-Chloroacrylic acid. trans-3-Chloroallyl aldehyde + H2O <=> trans-3-Chloroacrylic acid + 2 H+ (R05237, EC 1.2.1.3). Catalysed by aldehyde dehydrogenase (NAD+): NIES806_13680.
* cis-3-Chloroallyl aldehyde => cis-3-Chloroacrylic acid. cis-3-Chloroallyl aldehyde + H2O <=> cis-3-Chloroacrylic acid + 2 H+ (R05238, EC 1.2.1.3). Catalysed by aldehyde dehydrogenase (NAD+): NIES806_13680.
* Acetylene => Ethylene. Acetylene + Reduced ferredoxin + 2 H+ + ATP + H2O <=> Ethylene + Oxidized ferredoxin + ADP + Orthophosphate (R05496, EC 1.18.6.1). Catalysed by nitrogenase molybdenum-iron protein alpha chain: NIES806_12690; nitrogenase molybdenum-iron protein beta chain: NIES806_12190.
